# Nutrient uptake > metal homeostasis > iron > chelation-based strategy uptake > phytosiderophore biosynthesis > mugineic acid 3-dioxygenase

Organism: Setaria viridis
Source: MapMan bin assignment (PLAZA 5.0)

Genes assigned to this bin (8):
- LOC117850415 (mugineic-acid 3-dioxygenase)
- LOC117847643 (mugineic-acid 3-dioxygenase)
- LOC117850051 (2'-deoxymugineic-acid 2'-dioxygenase)
- Sevir.3G369900
- LOC117843314 (2'-deoxymugineic-acid 2'-dioxygenase)
- LOC117847021 (2'-deoxymugineic-acid 2'-dioxygenase)
- Sevir.3G090900
- LOC117859550 (2'-deoxymugineic-acid 2'-dioxygenase)

Identifier: 25.4.2.2.1.4
Parent bin: Nutrient uptake > metal homeostasis > iron > chelation-based strategy uptake > phytosiderophore biosynthesis
